EMBL GEMs Lysinimicrobium soli NBRC 109394: Valine, leucine, and isoleucine metabolism
Organism: Lysinimicrobium soli NBRC 109394
18 reactions and 13 genes.
The model file names no subsystems; reactions are grouped by the subsystem or pathway that their identifiers have in BiGG, VMH, KEGG or MetaCyc, so a group may be only a fragment of its pathway.

- H2O + (S)-3-Hydroxyisobutyryl-CoA => CoA + H+ + 3-Hydroxy-2-methylpropanoate in the cytosol. 3-hydroxyisobutyryl-CoA hydrolase (EC 3.1.2.4), no gene assigned.
- NAD+ + 3-Hydroxy-2-methylpropanoate => H+ + NADH + (S)-Methylmalonate semialdehyde in the cytosol. 3-hydroxyisobutyrate dehydrogenase (EC 1.1.1.35), no gene assigned.
- H+ + 2 Pyruvate => (S)-2-Acetolactate + CO2 in the cytosol. Acetolactate synthase (EC 2.2.1.6), encoded by WP_062463862.1 and WP_062463864.1.
- (R)-2,3-Dihydroxy-3-methylbutanoate + NADP+ <=> (S)-2-Acetolactate + H+ + NADPH in the cytosol. Ketol-acid reductoisomerase (2,3-dihydroxy-3-methylbutanoate) (EC 1.1.1.86), encoded by WP_062463866.1.
- O2 + 2 Isobutyryl-CoA => 2 H2O + 2 2-Methylprop-2-enoyl-CoA in the cytosol. Acyl CoA dehydrogenase  isobutyryl CoA (EC 1.3.99.2), encoded by WP_062464026.1.
- (R)-2,3-Dihydroxy-3-methylbutanoate => 3-Methyl-2-oxobutanoate + H2O in the cytosol. Dihydroxy-acid dehydratase (2,3-dihydroxy-3-methylbutanoate) (EC 4.2.1.9), encoded by WP_062463857.1.
- 3-Methyl-2-oxobutanoate + Acetyl-CoA + H2O => 3-Carboxy-3-hydroxy-4-methylpentanoate + CoA + H+ in the cytosol. 2-isopropylmalate synthase (EC 2.3.3.13), encoded by WP_062464263.1 or WP_062464422.1.
- 2-Isopropylmaleate + H2O <=> 3-Carboxy-3-hydroxy-4-methylpentanoate in the cytosol. 2-isopropylmalate hydratase (EC 4.2.1.33), encoded by WP_062464379.1 and WP_062464380.1.
- 2-Oxoglutarate + L-Valine <=> 3-Methyl-2-oxobutanoate + L-Glutamate in the cytosol. Valine transaminase (EC 2.6.1.6), encoded by WP_062463870.1 or WP_062464548.1.
- 2-Oxoglutarate + L-Isoleucine <=> (S)-3-Methyl-2-oxopentanoate + L-Glutamate in the cytosol. Isoleucine transaminase (EC 2.6.1.42), encoded by WP_062463870.1 or WP_062464548.1.
- 2-Oxoglutarate + L-Leucine <=> 4-Methyl-2-oxopentanoate + L-Glutamate in the cytosol. Leucine transaminase (EC 2.6.1.67), encoded by WP_062463870.1 or WP_062464548.1.
- 3-Carboxy-2-hydroxy-4-methylpentanoate + NAD+ => 3-Carboxy-4-methyl-2-oxopentanoate + H+ + NADH in the cytosol. 3-isopropylmalate dehydrogenase (EC 1.1.1.85), encoded by WP_062463868.1.
- 3-Carboxy-4-methyl-2-oxopentanoate + H+ => 4-Methyl-2-oxopentanoate + CO2 in the cytosol. 2-Oxo-4-methyl-3-carboxypentanoate decarboxylation (EC 1.1.1.85), spontaneous (no gene).
- 3-Carboxy-2-hydroxy-4-methylpentanoate <=> 2-Isopropylmaleate + H2O in the cytosol. 3-isopropylmalate dehydratase (EC 4.2.1.33), encoded by WP_062464379.1 and WP_062464380.1.
- L-Threonine => 2-Oxobutanoate + Ammonium in the cytosol. L-threonine deaminase (EC 4.3.1.19), encoded by WP_082104594.1.
- 2-Oxobutanoate + H+ + Pyruvate => (S)-2-Aceto-2-hydroxybutanoate + CO2 in the cytosol. 2-aceto-2-hydroxybutanoate synthase (EC 2.2.1.6), no gene assigned.
- (S)-2-Aceto-2-hydroxybutanoate + H+ + NADPH <=> (R)-2,3-Dihydroxy-3-methylpentanoate + NADP+ in the cytosol. Ketol-acid reductoisomerase (2-Acetolactate) (EC 1.1.1.86), encoded by WP_062463866.1.
- (R)-2,3-Dihydroxy-3-methylpentanoate => (S)-3-Methyl-2-oxopentanoate + H2O in the cytosol. Dihydroxy-acid dehydratase (2,3-dihydroxy-3-methylpentanoate) (EC 4.2.1.9), no gene assigned.